Organism: Mesitornis unicolor. Proteins placed by automatic annotation (unreviewed entries).

Sub-pathway: D-glyceraldehyde 3-phosphate and acetaldehyde from 2-deoxy-alpha-D-ribose 1-phosphate
Step 2 of 2: deoxyribose-phosphate aldolase (EC 4.1.2.4). Genes: N332_08030 (A0A091RNE3)
  2-deoxy-D-ribose 5-phosphate = D-glyceraldehyde 3-phosphate + acetaldehyde [RHEA:12821]

Pathway: 2-deoxy-D-ribose 1-phosphate degradation (carbohydrate degradation) in Mesitornis unicolor.
